Organism: BD1-7 clade bacterium. Proteins placed by automatic annotation (unreviewed entries).

Other members. Genes: efp (OPDIPICF_02007, A0A5S9QEW2)

Pathway: polypeptide chain elongation (protein biosynthesis) in BD1-7 clade bacterium.
